Organism: Phyllostachys edulis
Source: MapMan bin assignment (PLAZA 5.0)

Genes assigned to this bin (5):
PH02Gene01065, PH02Gene04896, PH02Gene07943, PH02Gene51092, PH02Gene51148

MapMan bin: Protein homeostasis > ubiquitin-proteasome system > ubiquitin-fold protein conjugation > RUB/NEDD8 conjugation (neddylation) > RUB ligase E3 activities > RUB ligase E3 protein (DCN1)
Identifier: 19.2.2.3.4.2
Parent bin: Protein homeostasis > ubiquitin-proteasome system > ubiquitin-fold protein conjugation > RUB/NEDD8 conjugation (neddylation) > RUB ligase E3 activities
